UMP biosynthesis via salvage pathway in Chitiniphilus eburneus

Class: Pyrimidine metabolism. Proteins placed by automatic annotation (unreviewed entries).

Sub-pathway: UMP from uracil
Step 1 of 1: uracil phosphoribosyltransferase (EC 2.4.2.9). Genes: upp (FAZ21_09250, A0A4U0PYX3)
  UMP + diphosphate = 5-phospho-alpha-D-ribose 1-diphosphate + uracil [RHEA:13017]
